Nitrogen metabolism - Caenorhabditis briggsae (nematode)
KEGG pathway cbr00910
Organism: Caenorhabditis briggsae (nematode) (Eukaryotes > Animals > other Ecdysozoa > Nematodes)
Derived from the reference map by orthology, which does not show that the pathway is active here.
Class: Metabolism > Energy metabolism

The biological process of the nitrogen cycle is a complex interplay among different microorganisms catalyzing different reactions, where nitrogen is found in various oxidation states ranging from +5 in nitrate to -3 in ammonia. The core nitrogen cycle involves four reduction pathways and two oxidation pathways. Nitrogen fixation is the process of reducing atmospheric molecular nitrogen to ammonia, a biologically useful reduced form incorporated into amino acids and other vital compounds. The ability of fixing atmospheric nitrogen by the nitrogenase enzyme complex is present in restricted prokaryotes (diazotrophs). The other reduction pathways are assimilatory nitrate reduction and dissimilatory nitrate reduction both for conversion to ammonia, and denitrification. Denitrification is a respiration in which nitrate or nitrite is reduced as a terminal electron acceptor under low oxygen or anoxic conditions, producing gaseous nitrogen compounds (N2, NO and N2O) to the atmosphere. The two oxidation pathways are nitrification and anaerobic ammonium oxidation (anammox). Nitrification is the oxidation of ammonia (NH3) with oxygen into nitrite followed by the oxidation of nitrite into nitrate. The first step is performed by ammonia-oxidizing microorganisms (e.g., Nitrosomonas and Nitrosococcus) and the second step by nitrite-oxidizing microorganisms (e.g., Nitrobacter). Anammox is a biochemical process of oxidizing ammonium (NH4+) into dinitrogen gas (N2) using nitrite as an electron acceptor. It occurs in the anammoxosome, a membrane bound compartment inside the cytoplasm, of anammox bacteria (e.g., Planctomycetes).

Reactions
* Ammonia => L-Glutamine. ATP + L-Glutamate + Ammonia <=> ADP + Orthophosphate + L-Glutamine (R00253, EC 6.3.1.2). Catalysed by glutamine synthetase: Cbr-gln-3 (CBG_13820), Cbr-gln-1 (CBG_14820), Cbr-gln-5 (CBG_19879), CBG_20640, Cbr-gln-2 (CBG_20737).
* L-Glutamate <=> Ammonia. L-Glutamate + NAD+ + H2O <=> 2-Oxoglutarate + Ammonia + NADH + H+ (R00243, EC 1.4.1.3). Catalysed by glutamate dehydrogenase (NAD(P)+): Cbr-gdh-1 (CBG_06199).
* L-Glutamate <=> Ammonia. L-Glutamate + NADP+ + H2O <=> 2-Oxoglutarate + Ammonia + NADPH + H+ (R00248, EC 1.4.1.3). Catalysed by glutamate dehydrogenase (NAD(P)+): Cbr-gdh-1.
* L-Glutamine => L-Glutamate. 2 L-Glutamate + NAD+ <=> L-Glutamine + 2-Oxoglutarate + NADH + H+ (R00093, EC 1.4.1.14). Catalysed by glutamate synthase (NADH): CBG_01975.
* CO2 => HCO3-. HCO3- + H+ <=> CO2 + H2O (R10092, EC 4.2.1.1). Catalysed by carbonic anhydrase: Cbr-bca-2 (CBG_00424), Cbr-bca-1 (CBG_14861); carbonic anhydrase: Cbr-cah-5 (CBG_10955), Cbr-cah-6 (CBG_11989), Cbr-cah-3 (CBG_16360).
* Nitrile => Ammonia. Nitrile + 2 H2O <=> Carboxylate + Ammonia (R00540, EC 3.5.5.1). Catalysed by nitrilase: Cbr-nit-1 (CBG_03597).

Compounds on the reference map, across all species
Oxygen; CO2; Ammonia; L-Glutamate; Formate; L-Glutamine; Nitrite; Carbamoyl phosphate; Hydroxylamine; Nitrate; HCO3-; Formamide; Nitric oxide; Nitrogen; Nitrile; Nitrous oxide; Cyanate; Carbamate; Hydrazine; Nitroalkane

Related pathways
* Arginine biosynthesis; Alanine, aspartate and glutamate metabolism; Glyoxylate and dicarboxylate metabolism
